Autophagy - other in Saccharomyces cerevisiae S288C
Subsystem of ecModel (Yeast-Species-GEMs, ec_Saccharomyces_cerevisiae_GEM), a genome-scale metabolic model of Saccharomyces cerevisiae S288C. It holds 8 reactions and 2 genes.

- 1-phosphatidyl-1D-myo-inositol (1-16:0, 2-16:1) [vacuolar membrane] + ATP [vacuolar membrane] + 1.7361 prot_P22219 [cytoplasm] + 1.7361 prot_P22543 [cytoplasm] => H+ [vacuolar membrane] + ADP [vacuolar membrane] + 1-phosphatidyl-1D-myo-inositol 3-phosphate (1-16:0, 2-16:1) [vacuolar membrane]. phosphatidylinositol 3-kinase (1-16:0, 2-16:1), vacuolar membrane (No1), encoded by VPS15 [YBR097W] and VPS34 [YLR240W].
- ATP [vacuolar membrane] + 1-phosphatidyl-1D-myo-inositol (1-16:1, 2-16:1) [vacuolar membrane] + 1.7361 prot_P22219 [cytoplasm] + 1.7361 prot_P22543 [cytoplasm] => H+ [vacuolar membrane] + ADP [vacuolar membrane] + 1-phosphatidyl-1D-myo-inositol 3-phosphate (1-16:1, 2-16:1) [vacuolar membrane]. phosphatidylinositol 3-kinase (1-16:1, 2-16:1), vacuolar membrane (No1), encoded by VPS15 [YBR097W] and VPS34 [YLR240W].
- ATP [vacuolar membrane] + 1-phosphatidyl-1D-myo-inositol (1-18:0, 2-16:1) [vacuolar membrane] + 1.7361 prot_P22219 [cytoplasm] + 1.7361 prot_P22543 [cytoplasm] => H+ [vacuolar membrane] + ADP [vacuolar membrane] + 1-phosphatidyl-1D-myo-inositol 3-phosphate (1-18:0, 2-16:1) [vacuolar membrane]. phosphatidylinositol 3-kinase (1-18:0, 2-16:1), vacuolar membrane (No1), encoded by VPS15 [YBR097W] and VPS34 [YLR240W].
- ATP [vacuolar membrane] + 1-phosphatidyl-1D-myo-inositol (1-18:1, 2-16:1) [vacuolar membrane] + 1.7361 prot_P22219 [cytoplasm] + 1.7361 prot_P22543 [cytoplasm] => H+ [vacuolar membrane] + ADP [vacuolar membrane] + 1-phosphatidyl-1D-myo-inositol 3-phosphate (1-18:1, 2-16:1) [vacuolar membrane]. phosphatidylinositol 3-kinase (1-18:1, 2-16:1), vacuolar membrane (No1), encoded by VPS15 [YBR097W] and VPS34 [YLR240W].
- ATP [vacuolar membrane] + 1-phosphatidyl-1D-myo-inositol (1-16:0, 2-18:1) [vacuolar membrane] + 1.7361 prot_P22219 [cytoplasm] + 1.7361 prot_P22543 [cytoplasm] => H+ [vacuolar membrane] + ADP [vacuolar membrane] + 1-phosphatidyl-1D-myo-inositol 3-phosphate (1-16:0, 2-18:1) [vacuolar membrane]. phosphatidylinositol 3-kinase (1-16:0, 2-18:1), vacuolar membrane (No1), encoded by VPS15 [YBR097W] and VPS34 [YLR240W].
- ATP [vacuolar membrane] + 1-phosphatidyl-1D-myo-inositol (1-16:1, 2-18:1) [vacuolar membrane] + 1.7361 prot_P22219 [cytoplasm] + 1.7361 prot_P22543 [cytoplasm] => H+ [vacuolar membrane] + ADP [vacuolar membrane] + 1-phosphatidyl-1D-myo-inositol 3-phosphate (1-16:1, 2-18:1) [vacuolar membrane]. phosphatidylinositol 3-kinase (1-16:1, 2-18:1), vacuolar membrane (No1), encoded by VPS15 [YBR097W] and VPS34 [YLR240W].
- ATP [vacuolar membrane] + 1-phosphatidyl-1D-myo-inositol (1-18:0, 2-18:1) [vacuolar membrane] + 1.7361 prot_P22219 [cytoplasm] + 1.7361 prot_P22543 [cytoplasm] => H+ [vacuolar membrane] + ADP [vacuolar membrane] + 1-phosphatidyl-1D-myo-inositol 3-phosphate (1-18:0, 2-18:1) [vacuolar membrane]. phosphatidylinositol 3-kinase (1-18:0, 2-18:1), vacuolar membrane (No1), encoded by VPS15 [YBR097W] and VPS34 [YLR240W].
- ATP [vacuolar membrane] + 1-phosphatidyl-1D-myo-inositol (1-18:1, 2-18:1) [vacuolar membrane] + 1.7361 prot_P22219 [cytoplasm] + 1.7361 prot_P22543 [cytoplasm] => H+ [vacuolar membrane] + ADP [vacuolar membrane] + 1-phosphatidyl-1D-myo-inositol 3-phosphate (1-18:1, 2-18:1) [vacuolar membrane]. phosphatidylinositol 3-kinase (1-18:1, 2-18:1), vacuolar membrane (No1), encoded by VPS15 [YBR097W] and VPS34 [YLR240W].

Genes: VPS15, VPS34